KBase model GCF_000024165.1: Pyruvate metabolism
Organism: Candidatus Accumulibacter phosphatis
8 reactions and 10 genes.
The model file names no subsystems; reactions are grouped by the subsystem or pathway that their identifiers have in BiGG, VMH, KEGG or MetaCyc, so a group may be only a fragment of its pathway.

reaction | equation | compartment | EC | gene rule | PMID
phosphate:oxaloacetate carboxy-lyase (adding phosphate;phosphoenolpyruvate-forming) | Phosphate + Oxaloacetate + H+ <-> H2O + CO2 + Phosphoenolpyruvate | cytosol | 4.1.1.31 | CAP2UW1_RS07565 | -
ATP:pyruvate,phosphate phosphotransferase | ATP + Phosphate + Pyruvate <-> PPi + AMP + Phosphoenolpyruvate + 2 H+ | cytosol | 2.7.9.1 | CAP2UW1_RS12545 | -
oxaloacetate carboxy-lyase (pyruvate-forming) | Oxaloacetate + H+ -> CO2 + Pyruvate | cytosol | 1.1.1.38, 1.1.1.40, 4.1.1.112 | CAP2UW1_RS19445 | -
Acetyl phosphate phosphohydrolase | H2O + Acetylphosphate -> Phosphate + Acetate + H+ | cytosol | 3.6.1.7 | CAP2UW1_RS19150 | -
(R)-S-Lactoylglutathione hydrolase | H2O + (R)-S-Lactoylglutathione -> GSH + H+ + D-Lactate | cytosol | 3.1.2.6 | CAP2UW1_RS19500 and CAP2UW1_RS08655 | -
(R)-S-Lactoylglutathione methylglyoxal-lyase (isomerizing) | (R)-S-Lactoylglutathione <-> GSH + 2-Oxopropanal | cytosol | 4.4.1.5 | CAP2UW1_RS18390 | -
acetyl-CoA:glyoxylate C-acetyltransferase (thioester-hydrolysing, carboxymethyl-forming) | H2O + Acetyl-CoA + Glyoxalate -> CoA + H+ + L-Malate | cytosol | 2.3.3.9, 4.1.3.2 | CAP2UW1_RS19110 | -
(S)-Malate:NADP+ oxidoreductase(oxaloacetate-decarboxylating) | NADP + L-Malate -> NADPH + CO2 + Pyruvate | cytosol | 1.1.1.40 | CAP2UW1_RS00090 and CAP2UW1_RS03875 | -